A KEGG organism pathway
Organism: Podospora anserina (Eukaryotes > Fungi > Ascomycetes > Sordariomycetes)
The steps and any description are KEGG's general ones. This genome's genes are matched to them by orthology.

Reactions:
L-Glutamate => L-Glutamyl 5-phosphate. ATP + L-Glutamate <=> ADP + L-Glutamyl 5-phosphate (R00239, EC 2.7.2.11). Catalysed by glutamate 5-kinase: PODANSg5248.
L-Glutamyl 5-phosphate => L-Glutamate 5-semialdehyde. L-Glutamate 5-semialdehyde + Orthophosphate + NADP+ <=> L-Glutamyl 5-phosphate + NADPH + H+ (R03313, EC 1.2.1.41). Catalysed by glutamate-5-semialdehyde dehydrogenase: PODANSg7878.

This pathway is Carbapenem biosynthesis - Podospora anserina.
KEGG pathway pan00332
Class: Metabolism > Biosynthesis of other secondary metabolites

Carbapenems are broad-spectrum beta-lactam antibiotics, which are often considered as the antibiotics of last resort. A naturally occurring carbapenem, thienamycin, was first discovered in Streptomyces cattleya. This diagram shows how a simple carbapenem, carbapenem-3-carboxylate, is synthesized from malonyl-CoA and pyrroline-5-carboxylate. For structurally complex carbapenems, such as thienamycin, olivanic acid, epi-thienamycin and carbapenems of the OA-6129 group, uncertainty remains about the mechanism and timing for the inversion of the C-5 carbapenam bridgehead, the desaturation of the C-2/C-3 bond and the attachment of the C-2 and C-6 side chains.
